A KEGG organism pathway
Organism: Candidatus Nanopelagicus limnae (Prokaryotes > Bacteria > Actinomycetota > Nanopelagicus)
The steps and any description are KEGG's general ones. This genome's genes are matched to them by orthology.

[Reactions]
- L-Selenocysteine => L-Alanine + Hydrogen selenide. L-Selenocysteine + Reduced acceptor <=> Hydrogen selenide + L-Alanine + Acceptor (R03599, EC 4.4.1.16). Catalysed by cysteine desulfurase / selenocysteine lyase: B1s21122_03550.
- L-Selenocysteine => L-Selenocystathionine. O-Phosphorylhomoserine + L-Selenocysteine <=> L-Selenocystathionine + Orthophosphate (R04944, EC 2.5.1.48). Catalysed by cystathionine gamma-synthase: B1s21122_01425.
- L-Selenocystathionine => Selenohomocysteine. L-Selenocystathionine + H2O <=> Selenohomocysteine + Ammonia + Pyruvate (R04941, EC 4.4.1.13). Catalysed by cysteine-S-conjugate beta-lyase: B1s21122_04945.
- Selenohomocysteine => L-Selenomethionine. Selenohomocysteine + 5-Methyltetrahydropteroyltri-L-glutamate <=> L-Selenomethionine + Tetrahydropteroyltri-L-glutamate (R09365, EC 2.1.1.13). Catalysed by 5-methyltetrahydrofolate--homocysteine methyltransferase: metH (B1s21122_03290).
- L-Selenomethionine => Selenomethionyl-tRNA(Met). ATP + L-Selenomethionine + tRNA(Met) <=> AMP + Diphosphate + Selenomethionyl-tRNA(Met) (R04773, EC 6.1.1.10). Catalysed by methionyl-tRNA synthetase: B1s21122_05560.
- L-Selenocysteine => L-Selenocystathionine. O-Succinyl-L-homoserine + L-Selenocysteine <=> L-Selenocystathionine + Succinate (R04946, EC 2.5.1.48). Catalysed by cystathionine gamma-synthase: B1s21122_01425.
- Selenite => Hydrogen selenide. Hydrogen selenide + 3 NADP+ + 3 H2O <=> Selenite + 3 NADPH + 5 H+ (R03596, EC 1.8.1.9). Catalysed by thioredoxin reductase (NADPH): trxB (B1s21122_00190).
- Methylselenic acid => Methaneselenol. 2 NADPH + 2 H+ + Methylselenic acid <=> 2 NADP+ + 2 H2O + Methaneselenol (R09372, EC 1.8.1.9). Catalysed by thioredoxin reductase (NADPH): trxB.

The pathway described above: Selenocompound metabolism - Candidatus Nanopelagicus limnae
KEGG pathway abam00450
Class: Metabolism > Metabolism of other amino acids
